Organism: Chenopodium quinoa
Source: MapMan bin assignment (MapMan store resource 546)

TAF module shared with SAGA/TFIId complexes (16):
aur62000395-ra, aur62000647-ra, aur62006751-ra, aur62013801-ra, aur62015100-ra, aur62015901-ra, aur62017561-ra, aur62020301-ra, aur62020321-ra, aur62023356-ra, aur62029931-ra, aur62033516-ra, aur62033567-ra, aur62034601-ra, aur62037698-ra, aur62043147-ra

TFIId complex (30):
aur62038684-ra, aur62004703-ra, aur62024675-ra, aur62001610-ra, aur62002404-ra, aur62032745-ra, aur62020170-ra, aur62011845-ra, aur62016648-ra, aur62007520-ra, aur62015306-ra, aur62044527-ra, aur62023793-ra, aur62011411-ra, aur62011833-ra, aur62015185-ra, aur62038059-ra, aur62042798-ra, aur62002184-ra, aur62032188-ra, aur62044202-ra, aur62024687-ra, aur62023619-ra, aur62017649-ra, aur62038185-ra,
aur62036947-ra, aur62043757-ra, aur62015527-ra, aur62018197-ra, aur62043806-ra

SAGA complex (31):
aur62041236-ra, aur62003985-ra, aur62023793-ra, aur62002404-ra, aur62021827-ra, aur62003037-ra, aur62002337-ra, aur62023851-ra, aur62039837-ra, aur62043603-ra, aur62012830-ra, aur62001442-ra, aur62039212-ra, aur62011833-ra, aur62042078-ra, aur62032265-ra, aur62020600-ra, aur62007843-ra, aur62040262-ra, aur62000174-ra, aur62024675-ra, aur62033204-ra, aur62017824-ra, aur62003370-ra, aur62009068-ra,
aur62032431-ra, aur62011952-ra, aur62029462-ra, aur62009923-ra, aur62024790-ra, aur62009765-ra

MEDIATOR complex (65):
aur62000549-ra, aur62001006-ra, aur62001146-ra, aur62001343-ra, aur62002017-ra, aur62002298-ra, aur62002640-ra, aur62003784-ra, aur62003904-ra, aur62004357-ra, aur62004951-ra, aur62006203-ra, aur62006902-ra, aur62007057-ra, aur62007433-ra, aur62008055-ra, aur62008679-ra, aur62011094-ra, aur62012686-ra, aur62014157-ra, aur62014294-ra, aur62014791-ra, aur62015003-ra, aur62015286-ra, aur62015392-ra,
aur62016530-ra, aur62016978-ra, aur62018377-ra, aur62018401-ra, aur62018448-ra, aur62019164-ra, aur62019165-ra, aur62019920-ra, aur62020986-ra, aur62021042-ra, aur62021043-ra, aur62021971-ra, aur62022565-ra, aur62023928-ra, aur62025186-ra, aur62025361-ra, aur62025565-ra, aur62025661-ra, aur62027305-ra, aur62028362-ra, aur62028631-ra, aur62028988-ra, aur62029119-ra, aur62030055-ra, aur62030285-ra,
aur62030412-ra, aur62031677-ra, aur62032561-ra, aur62033484-ra, aur62033714-ra, aur62034142-ra, aur62036522-ra, aur62036795-ra, aur62037792-ra, aur62038311-ra, aur62038465-ra, aur62039891-ra, aur62040070-ra, aur62040904-ra, aur62042262-ra

MapMan bin: RNA biosynthesis > RNA polymerase II-dependent transcription > transcription co-activation
Identifier: 15.3.4
Parent bin: RNA biosynthesis > RNA polymerase II-dependent transcription
Child terms with annotated genes: RNA biosynthesis > RNA polymerase II-dependent transcription > transcription co-activation > TAF module shared with SAGA/TFIId complexes (16); RNA biosynthesis > RNA polymerase II-dependent transcription > transcription co-activation > TFIId complex (30); RNA biosynthesis > RNA polymerase II-dependent transcription > transcription co-activation > SAGA complex (31); RNA biosynthesis > RNA polymerase II-dependent transcription > transcription co-activation > MEDIATOR complex (65)
